Ubiquinone and other terpenoid-quinone biosynthesis in Parabacteroides chinchillae DSM 29073
Subsystem of AGORA2 Parabacteroides chinchillae DSM 29073, a genome-scale metabolic model of Parabacteroides chinchillae DSM 29073, version 2.01. It holds 18 reactions and 5 genes.
Reactions are grouped by the subsystem they have in other AGORA2 strains.

reaction | equation | compartment | EC | gene rule | PMID
CHRPL: Chorismate pyruvate lyase | chorismate -> 4-hydroxybenzoate + Pyruvate | cytoplasm | 4.1.3.40 | - | -
HBZOPT: Hydroxybenzoate octaprenyltransferase | 4-hydroxybenzoate + all-trans-Octaprenyl diphosphate -> 3-Octaprenyl-4-hydroxybenzoate + Diphosphate | cytoplasm | 2.5.1.39 | - | -
OPHBDC: Octaprenyl-hydroxybenzoate decarboxylase | 3-Octaprenyl-4-hydroxybenzoate + H+ -> 2-Octaprenylphenol + CO2 | cytoplasm | 4.1.1.- | - | -
OPHHX3: 2-Octaprenylphenol hydroxylase (anaerobic) | 2-Octaprenylphenol + 2 ATP + 3 H2O + NAD+ -> 2-Octaprenyl-6-hydroxyphenol + 2 ADP + 3 H+ + NADH + 2 phosphate | cytoplasm | - | - | -
OHPHM: 2-octaprenyl-6-hydroxyphenol methylase | 2-Octaprenyl-6-hydroxyphenol + S-Adenosyl-L-methionine -> 2-Octaprenyl-6-methoxyphenol + S-Adenosyl-L-homocysteine + H+ | cytoplasm | 2.1.1.222, 2.1.1.64 | - | -
OMPHHX3: 2-octaprenyl-6-methoxyphenol hydroxylase (anaerobic) | 2-Octaprenyl-6-methoxyphenol + 2 ATP + 3 H2O + NAD+ -> 2-Octaprenyl-6-methoxy-1,4-benzoquinol + 2 ADP + 3 H+ + NADH + 2 phosphate | cytoplasm | 1.14.13.- | - | -
OMBZLM: 2-Octaprenyl-6-methoxy-benzoquinol methylase | 2-Octaprenyl-6-methoxy-1,4-benzoquinol + S-Adenosyl-L-methionine -> 2-Octaprenyl-3-methyl-6-methoxy- 1,4-benzoquinol + S-Adenosyl-L-homocysteine + H+ | cytoplasm | 2.1.1.201 | - | -
OMMBLHX3: 2-Octaprenyl-3-methyl-6-methoxy-1,4-benzoquinol hydroxylase (anaerobic) | 2-Octaprenyl-3-methyl-6-methoxy- 1,4-benzoquinol + 2 ATP + 3 H2O + NAD+ -> 2-Octaprenyl-3-methyl-5-hydroxy-6-methoxy-1,4-benzoquinol + 2 ADP + 3 H+ + NADH + 2 phosphate | cytoplasm | 1.14.13.- | - | -
DMQMT: 3-Dimethylubiquinonol 3-methyltransferase | 2-Octaprenyl-3-methyl-5-hydroxy-6-methoxy-1,4-benzoquinol + S-Adenosyl-L-methionine -> S-Adenosyl-L-homocysteine + H+ + Ubiquinol-8 | cytoplasm | 2.1.1.64 | - | -
ICHORS: isochorismate synthase | chorismate <-> Isochorismate | cytoplasm | 5.4.99.6 | C4S38_RS02440 or C4S38_RS02440 | -
SEPHCHS: 2-succinyl-5-enolpyruvyl-6-hydroxy-3-cyclohexene-1-carboxylic-acid synthase | 2-Oxoglutarate + H+ + Isochorismate -> 2-Succinyl-5-enolpyruvyl-6-hydroxy-3-cyclohexene-1-carboxylate + CO2 | cytoplasm | 2.2.1.9 | C4S38_RS02435 | -
SHCHCS3: 2-succinyl-6-hydroxy-2,4-cyclohexadiene-1-carboxylate synthase | 2-Succinyl-5-enolpyruvyl-6-hydroxy-3-cyclohexene-1-carboxylate -> 2-Succinyl-6-hydroxy-2,4-cyclohexadiene-1-carboxylate + Pyruvate | cytoplasm | 4.2.99.20 | - | -
SUCBZS: O-succinylbenzoate-CoA synthase | 2-Succinyl-6-hydroxy-2,4-cyclohexadiene-1-carboxylate -> H2O + o-Succinylbenzoate | cytoplasm | 4.2.1.- | C4S38_RS02425 | -
SUCBZL: o-succinylbenzoate-CoA ligase | ATP + CoA + o-Succinylbenzoate -> AMP + Diphosphate + O-Succinylbenzoyl-CoA | cytoplasm | 6.2.1.26 | C4S38_RS02420 | -
DHNAS: 1,4-dihydroxy-2-naphthoyl-CoA synthase | H+ + O-Succinylbenzoyl-CoA -> 1,4-Dihydroxy-2-naphthoyl-CoA + H2O | cytoplasm | - | C4S38_RS02430 | -
NPHS: naphthoate synthase | O-Succinylbenzoyl-CoA -> CoA + 1,4-Dihydroxy-2-naphthoate | cytoplasm | 4.1.3.36 | C4S38_RS02430 | -
DHNAOT4: 1,4-dihydroxy-2-naphthoate octaprenyltransferase | 1,4-Dihydroxy-2-naphthoate + H+ + all-trans-Octaprenyl diphosphate -> 2-Demethylmenaquinol 8 + CO2 + Diphosphate | cytoplasm | 2.5.1.74 | - | -
AMMQLT8: S-adenosylmethione:2-demthylmenaquinole methyltransferase (menaquinone 8) | 2-Demethylmenaquinol 8 + S-Adenosyl-L-methionine -> S-Adenosyl-L-homocysteine + H+ + Menaquinol 8 | cytoplasm | 2.1.1.163 | - | -